L-histidine biosynthesis in Agrobacterium deltaense NCPPB 1641

Class: Amino-acid biosynthesis. Proteins placed by automatic annotation (unreviewed entries).

Sub-pathway: L-histidine from 5-phospho-alpha-D-ribose 1-diphosphate
Step 1 of 9: ATP phosphoribosyltransferase (EC 2.4.2.17). Genes: hisG (AGR7A_Cc270079, A0A1S7TNL1)
  1-(5-phospho-beta-D-ribosyl)-ATP + diphosphate = 5-phospho-alpha-D-ribose 1-diphosphate + ATP [RHEA:18473]
Step 2 of 9: phosphoribosyl-ATP diphosphatase (EC 3.6.1.31). Genes: hisE (AGR7A_Cc290565, A0A1S7TQB4)
  1-(5-phospho-beta-D-ribosyl)-ATP + H2O = 1-(5-phospho-beta-D-ribosyl)-5'-AMP + diphosphate + H(+) [RHEA:22828]
Step 3 of 9: phosphoribosyl-AMP cyclohydrolase (EC 3.5.4.19); phosphoribosyl-ATP diphosphatase (EC 3.6.1.31). Genes: hisI (AGR7A_Cc140074, A0A1S7TK60)
  1-(5-phospho-beta-D-ribosyl)-5'-AMP + H2O = 1-(5-phospho-beta-D-ribosyl)-5-[(5-phospho-beta-D-ribosylamino)methylideneamino]imidazole-4-carboxamide [RHEA:20049]
  1-(5-phospho-beta-D-ribosyl)-ATP + H2O = 1-(5-phospho-beta-D-ribosyl)-5'-AMP + diphosphate + H(+) [RHEA:22828]
Step 4 of 9: 1-(5-phosphoribosyl)-5-[(5-phosphoribosylamino)methylideneamino]imidazole-4-carboxamide isomerase (EC 5.3.1.16). Genes: hisA (AGR7A_Cc290563, A0A1S7TQC8)
  1-(5-phospho-beta-D-ribosyl)-5-[(5-phospho-beta-D-ribosylamino)methylideneamino]imidazole-4-carboxamide = 5-[(5-phospho-1-deoxy-D-ribulos-1-ylimino)methylamino]-1-(5-phospho-beta-D-ribosyl)imidazole-4-carboxamide [RHEA:15469]
Step 5 of 9: imidazole glycerol-phosphate synthase (EC 4.3.2.10). Genes: hisF (AGR7A_Cc290564, A0A1S7TQE0)
  5-[(5-phospho-1-deoxy-D-ribulos-1-ylimino)methylamino]-1-(5-phospho-beta-D-ribosyl)imidazole-4-carboxamide + L-glutamine = D-erythro-1-(imidazol-4-yl)glycerol 3-phosphate + 5-amino-1-(5-phospho-beta-D-ribosyl)imidazole-4-carboxamide + L-glutamate + H(+) [RHEA:24793]
Step 5 of 9: imidazole glycerol-phosphate synthase (EC 4.3.2.10); glutaminase (EC 3.5.1.2). Genes: hisH (AGR7A_Cc290562, A0A1S7TQH9)
  5-[(5-phospho-1-deoxy-D-ribulos-1-ylimino)methylamino]-1-(5-phospho-beta-D-ribosyl)imidazole-4-carboxamide + L-glutamine = D-erythro-1-(imidazol-4-yl)glycerol 3-phosphate + 5-amino-1-(5-phospho-beta-D-ribosyl)imidazole-4-carboxamide + L-glutamate + H(+) [RHEA:24793]
  L-glutamine + H2O = L-glutamate + NH4(+) [RHEA:15889]
Step 6 of 9: imidazoleglycerol-phosphate dehydratase (EC 4.2.1.19). Genes: hisB (AGR7A_Cc290560, A0A1S7TQA9)
  D-erythro-1-(imidazol-4-yl)glycerol 3-phosphate = 3-(imidazol-4-yl)-2-oxopropyl phosphate + H2O [RHEA:11040]
Step 7 of 9: histidinol-phosphate transaminase (EC 2.6.1.9). Genes: hisC (AGR7A_Lc120679, A0A1S7TZK2)
  L-histidinol phosphate + 2-oxoglutarate = 3-(imidazol-4-yl)-2-oxopropyl phosphate + L-glutamate [RHEA:23744]
Step 8 of 9: histidinol-phosphatase (EC 3.1.3.15). Genes: AGR7A_Lc120224 (A0A1S7TVU6)
  L-histidinol phosphate + H2O = L-histidinol + phosphate [RHEA:14465]
Step 9 of 9: histidinol dehydrogenase (EC 1.1.1.23). Genes: hisD (AGR7A_Cc290119, A0A1S7TP30)
  L-histidinol + 2 NAD(+) + H2O = L-histidine + 2 NADH + 3 H(+) [RHEA:20641]

Not placed at a step:
Other members. Genes: hisZ (AGR7A_Cc270080, A0A1S7TNL5)
